# Lysosome - Photobacterium damselae subsp. damselae
KEGG pathway pds04142
Organism: Photobacterium damselae subsp. damselae (Prokaryotes > Bacteria > other Gammaproteobacteria > Photobacterium)
The steps and any description are KEGG's general ones. This genome's genes are matched to them by orthology.
Class: Cellular Processes > Transport and catabolism

Genes
* CAY62_01650: beta-hexosaminidase [K12373; EC 3.2.1.52]
* CAY62_04065: beta-N-acetylhexosaminidase [K12373; EC 3.2.1.52]
* CAY62_01530: beta-mannosidase [K01192; EC 3.2.1.25]
* CAY62_17825: beta-mannosidase [K01192; EC 3.2.1.25]
